L-valine biosynthesis in Allomuricauda ruestringensis DSM 13258

Class: Amino-acid biosynthesis. Proteins placed by automatic annotation (unreviewed entries).

Sub-pathway: L-valine from pyruvate
Step 1 of 4: acetolactate synthase (EC 2.2.1.6). Genes: Murru_3250 (G2PM00), Murru_3251 (G2PM01)
  2 pyruvate + H(+) = (2S)-2-acetolactate + CO2 [RHEA:25249]
Step 3 of 4: dihydroxy-acid dehydratase (EC 4.2.1.9). Genes: ilvD (Murru_3252, G2PMD8)
  (2R)-2,3-dihydroxy-3-methylbutanoate = 3-methyl-2-oxobutanoate + H2O [RHEA:24809]
  (2R,3R)-2,3-dihydroxy-3-methylpentanoate = (S)-3-methyl-2-oxopentanoate + H2O [RHEA:27694]
Step 4 of 4: branched-chain-amino-acid transaminase (EC 2.6.1.42). Genes: Murru_0385 (G2PRJ0)
  L-leucine + 2-oxoglutarate = 4-methyl-2-oxopentanoate + L-glutamate [RHEA:18321]
  L-isoleucine + 2-oxoglutarate = (S)-3-methyl-2-oxopentanoate + L-glutamate [RHEA:24801]
  L-valine + 2-oxoglutarate = 3-methyl-2-oxobutanoate + L-glutamate [RHEA:24813]

Not placed at a step:
Other members. Genes: Murru_3249 (G2PLZ9)
